# N-Acetylneuraminate, N-Acetylmannosamine, and N-Acetylglucosamine Degradation (SMP0645641)

Organism: Edwardsiella tarda ATCC 23685
Category: Metabolite Pathway / Metabolic
Propagated by homology from SMP0002044

## Reactions among these elements
1. Glucosamine 6-phosphate => D-glucosamine 6-phosphate

## Proteins
Pyruvate dehydrogenase

## Genes in the diagram
EDWATA_03527, EDWATA_02320, EDWATA_02317, nanE, nagA, nagB

## Compounds and other labels in the diagram
Acetic acid; Adenosine diphosphate; Adenosine triphosphate; Ammonium; D-glucosamine 6-phosphate; Glucosamine 6-phosphate; Hydrogen Ion; N-Acetyl-D-Glucosamine 6-Phosphate; N-Acetyl-D-mannosamine 6-phosphate; N-Acetylmannosamine; N-Acetylneuraminic acid; Pyruvic acid; Water; β-D-fructofuranose 6-phosphate

## Summary
The degradation of N-acetylneuraminate begins with its incorporation into the cytosol through a hydrogen symporter. Once inside the cytosol it is degraded by a N-acetylneuraminate lyase resulting in a release of a pyruvic acid and N-acetymannosamine. The latter compound is phosphorylated by an ATP driven N-Acetylmannosamine kinase resulting in the release of an ADP, a hydrogen ion and a N-Acetyl-D-mannosamine 6-phosphate. This phosphorylated compound is then metabolized by a putative N-acetylmannosamine-6-phosphate 2-epimerase resulting in the release of a N-Acetyl-D-glucosamine 6-phosphate. This compound is then deacetylated through a N-acetylglucosamine-6-phosphate deacetylase resulting in the release of an Acetic acid and a glucosamine 6-phosphate This compound can then be deaminated through a glucosamine-6-phosphate deaminase resulting in the release of an ammonium and a beta-D-fructofuranose 6-phosphate which can then be incorporated into the glycolysis pathway.